UMP biosynthesis via salvage pathway in Weissella cibaria

Class: Pyrimidine metabolism. Proteins placed by automatic annotation (unreviewed entries).

Sub-pathway: UMP from uracil
Step 1 of 1: uracil phosphoribosyltransferase (EC 2.4.2.9). Genes: upp (QX99_02125, A0A0D1JC22)
  UMP + diphosphate = 5-phospho-alpha-D-ribose 1-diphosphate + uracil [RHEA:13017]

Sub-pathway: UMP from uridine
Step 1 of 1: uridine/cytidine kinase (EC 2.7.1.48). Genes: udk (QX99_01770, A0A0D1LMJ6)
  uridine + ATP = UMP + ADP + H(+) [RHEA:16825]
  cytidine + ATP = CMP + ADP + H(+) [RHEA:24674]
